Organism: Oryza barthii
Source: ObarthiiCyc enzyme list, placed on PMN pathways by enzyme name (computationally predicted pathway/genome database)

Reaction steps:
1. (+)-7-epi-jasmonoyl-L-isoleucine + NADPH + dioxygen + H+ => (+)-7-epi-12-hydroxyjasmonoyl-L-isoleucine + NADP+ + H2O (EC 1.14.13)
   enzyme: jasmonoyl-L-amino acid 12-hydroxylase, encoded by OBART11G13530, OBART03G08890, OBART12G02050, OBART04G01550, OBART09G17630, OBART01G34240, OBART01G34250, OBART01G44040, OBART11G02340, OBART06G18820
2. (+)-7-epi-12-hydroxyjasmonoyl-L-isoleucine + a reduced [NADPH-hemoprotein reductase] + dioxygen => (+)-7-epi-12-oxojasmonoyl-L-isoleucine + an oxidized [NADPH-hemoprotein reductase] + 2 H2O
   no enzyme is linked to this step in the database
3. (+)-7-epi-12-oxojasmonoyl-L-isoleucine + a reduced [NADPH-hemoprotein reductase] + dioxygen => (+)-7-epi-12-hydroxy-12-oxojasmonoyl-L-isoleucine + H2O + an oxidized [NADPH-hemoprotein reductase] + H+
   no enzyme is linked to this step in the database
4. (+)-7-epi-12-hydroxyjasmonoyl-L-isoleucine + H2O => cis-tuberonic acid + L-isoleucine (EC 3.5.1.127)
   enzyme: jasmonoyl-L-isoleucine hydrolase, encoded by OBART06G25550, OBART01G19660, OBART01G28220, OBART04G19000
   follows step 1
5. UDP-α-D-glucose + cis-tuberonic acid => cis-tuberonic acid glucoside + UDP + H+ (EC 2.4.1.-)
   no enzyme is linked to this step in the database
6. tuberonic acid + 3'-phosphoadenylyl-sulfate => adenosine 3',5'-bisphosphate + a 12-hydroxyjasmonate sulfate + H+ (EC 2.8.2)
   enzyme: 12-hydroxyjasmonate sulfotransferase, encoded by OBART06G21560, OBART06G09600, OBART02G28140
   follows step 4

Genes (17): OBART11G13530, OBART03G08890, OBART12G02050, OBART04G01550, OBART09G17630, OBART01G34240, OBART01G34250, OBART01G44040, OBART11G02340, OBART06G18820, OBART06G25550, OBART01G19660, OBART01G28220, OBART04G19000, OBART06G21560, OBART06G09600, OBART02G28140

This is the pathway jasmonoyl-L-isoleucine inactivation

Identifier: PWY-7859
Pathway class: Metabolite Inactivation
Linked pathways: (+)-7-epi-jasmonoyl-L-isoleucine -> jasmonoyl-amino acid conjugates biosynthesis I
Expected taxonomic range: Viridiplantae
Expected taxonomic range: Viridiplantae
References: PMID 27459369, 17995915, 21576464, 25210037, 24467969, 12637544

Summary (from the reference record of this pathway):
Jasmonates, including the conjugate jasmonoyl-L-isoleucine (JA-ILe), are an important class of compounds, related to jasmonic acid, found in many, if not all, plant species. These compounds may participate in a number of biological processes including resistance to herbivores and some pathogens, senescence, reproductive development, and protection against ozone [PMID 16807821, 17513307, 19025383]. The hormonal action of jasmonate is controlled by the precise balance between its biosynthesis and inactivation. One of the main inactivation pathways is the oxidation of jasmonoyl-L-isoleucine at the C-12 position. Three successive oxidation steps, catalyzed by cytochromes P450 CYP94B3 and CYP94C1, can convert the compound to (+)-7-epi-12-hydroxyjasmonoyl-L-isoleucine (12-OHJA), (+)-7-epi-12-oxojasmonoyl-L-isoleucine and (+)-7-epi-12-hydroxy-12-oxojasmonoyl-L-isoleucine [PMID 22215670, 26164240]. The biological role of 12-OHJA is ambiguous. It has been shown to induce tuber formation in potatoes. It appears not to effect root growth and germination in tomato [PMID 17995915], although it does prompt distinct sets of transcriptional changes in that plant [PMID 17995915]. 12OH-JA-Ile is less effective than JA-Ile in promoting COI1-JAZ interaction, although it still maintains some activity as a receptor ligand [PMID 21576464]. 12COOH-JA-Ile, on the other hand, is completely inactive in promoting COI1-JAZ interaction [PMID 25210037]. A branching point exists at the level of (+)-7-epi-12-hydroxyjasmonoyl-L-isoleucine due to the action of hydrolases encoded by the ILL4 and ILL6 genes, which liberate the isoleucyl group, generating cis-tuberonic acid, which so far appears to be inactive. cis-tuberonic acid is known to be sulfated into a 12-hydroxyjasmonate sulfate (12-OHJA) [PMID 17995915] and glucosylated into cis-tuberonic acid glucoside [PMID 24467969]. No biological activity has been attributed to the sulfated 12-OHJA derivative. Unlike methyl JA, a 12-hydroxyjasmonate sulfate does not inhibit germination or root elongation in tomato seedlings [PMID 17995915]. Its fate is also not clear, but it is not likely to be a hydrolyzable storage form of hydroxyjasmonate because the Arabidopsis genome is not predicted to encode sulfatases [PMID 12637544].
